Gut microbiome atlas model msp_0951: Tyrosine metabolism
Organism: unclassified Alistipes (metagenomic species pangenome msp_0951)
6 reactions.
The model file names no subsystems; reactions are grouped by the subsystem or pathway that their identifiers have in BiGG, VMH, KEGG or MetaCyc, so a group may be only a fragment of its pathway.

1. 3-Fumarylpyruvate acylhydrolase (rxn00801), EC 3.7.1.5
   H2O + 3-Fumarylpyruvate => Pyruvate + H+ + Fumarate  (cytosol)

2. 4-Hydroxyphenylacetate:CoA ligase (AMP-forming) (rxn01946), EC 6.2.1.30, 6.2.1.-
   ATP + CoA + H+ + 4-Hydroxyphenylacetate => PPi + AMP + 4-Hydroxyphenylacetyl-CoA  (cytosol)

3. 5-carboxymethyl-2-hydroxymuconic-semialdehyde:NAD+ oxidoreductase (rxn03055), EC 1.2.1.45, 1.2.1.60
   H2O + NAD + 5-Carboxymethyl-2-hydroxymuconic semialdehyde => NADH + 2 H+ + 5-Carboxymethyl-2-hydroxymuconate  (cytosol)

4. 5-Carboxymethyl-2-hydroxymuconate (rxn03040), EC 5.3.3.10
   5-Carboxymethyl-2-hydroxymuconate => 5-Carboxy-2-oxohept-3-enedioate  (cytosol)

5. 5-Carboxymethyl-2-hydroxymuconic-semialdehyde:NADP+ oxidoreductase (rxn03056), EC 1.2.1.45
   H2O + NADP + 5-Carboxymethyl-2-hydroxymuconic semialdehyde => NADPH + 2 H+ + 5-Carboxymethyl-2-hydroxymuconate  (cytosol)

6. 3,4-Dihydroxyphenylethyleneglycol:NAD+ oxidoreductase (rxn03333), EC 1.1.1.1
   NADH + H+ + 3,4-Dihydroxymandelaldehyde => NAD + 3,4-Dihydroxyphenylethyleneglycol  (cytosol)